# Vitamin B6 metabolism - Fermentimonas caenicola
KEGG pathway pbt00750
Organism: Fermentimonas caenicola (Prokaryotes > Bacteria > Bacteroidota > Fermentimonas)
Genes are placed on KEGG's reference pathway by orthology. The organism may not use every step.
Only part of this genome's gene assignments is listed here.
Class: Metabolism > Metabolism of cofactors and vitamins

[Pyridoxal phosphate biosynthesis, erythrose-4P => pyridoxal-P (module M00124, partly present)]
1) D-Erythrose 4-phosphate <=> 4-Phospho-D-erythronate. Reaction R01825.
2) 4-Phospho-D-erythronate <=> 2-Oxo-3-hydroxy-4-phosphobutanoate. 4-Phospho-D-erythronate + NAD+ <=> 2-Oxo-3-hydroxy-4-phosphobutanoate + NADH + H+ (R04210, EC 1.1.1.290). Catalysed by erythronate-4-phosphate dehydrogenase: pdxB (ING2E5B_1084).
3) 2-Oxo-3-hydroxy-4-phosphobutanoate <=> O-Phospho-4-hydroxy-L-threonine. O-Phospho-4-hydroxy-L-threonine + 2-Oxoglutarate <=> 2-Oxo-3-hydroxy-4-phosphobutanoate + L-Glutamate (R05085, EC 2.6.1.52). Catalysed by phosphoserine aminotransferase: serC (ING2E5B_0317).
4) O-Phospho-4-hydroxy-L-threonine => 2-Amino-3-oxo-4-phosphonooxybutyrate. Reaction R05681.
5) 2-Amino-3-oxo-4-phosphonooxybutyrate => 3-Amino-2-oxopropyl phosphate. Reaction R07406.
6) 3-Amino-2-oxopropyl phosphate => Pyridoxine phosphate. 3-Amino-2-oxopropyl phosphate + 1-Deoxy-D-xylulose 5-phosphate <=> Pyridoxine phosphate + Orthophosphate + 2 H2O (R05838, EC 2.6.99.2). Catalysed by pyridoxine 5-phosphate synthase: pdxJ (ING2E5B_1574).
7) Pyridoxine phosphate => Pyridoxal phosphate. Pyridoxine phosphate + Oxygen <=> Hydrogen peroxide + Pyridoxal phosphate (R00278, EC 1.4.3.5). Catalysed by pyridoxamine 5'-phosphate oxidase: pdxH (ING2E5B_0433).

[Further reactions]
- O-Phospho-4-hydroxy-L-threonine => 4-Hydroxy-L-threonine. O-Phospho-4-hydroxy-L-threonine + H2O <=> 4-Hydroxy-L-threonine + Orthophosphate (R05086, EC 4.2.3.1). Catalysed by threonine synthase: thrC (ING2E5B_2219).
- Pyridoxine <=> Pyridoxal. Pyridoxine + Oxygen <=> Pyridoxal + Hydrogen peroxide (R01711, EC 1.4.3.5). Catalysed by pyridoxamine 5'-phosphate oxidase: pdxH.
- Pyridoxamine phosphate => Pyridoxal phosphate. Pyridoxamine phosphate + H2O + Oxygen <=> Pyridoxal phosphate + Ammonia + Hydrogen peroxide (R00277, EC 1.4.3.5). Catalysed by pyridoxamine 5'-phosphate oxidase: pdxH.
- Pyridoxamine <=> Pyridoxal. Pyridoxamine + H2O + Oxygen <=> Pyridoxal + Ammonia + Hydrogen peroxide (R01710, EC 1.4.3.5). Catalysed by pyridoxamine 5'-phosphate oxidase: pdxH.
